Pantothenate and CoA biosynthesis - Drepanopeziza brunnea
KEGG pathway mbe00770
Organism: Drepanopeziza brunnea (Eukaryotes > Fungi > Ascomycetes > Leotiomycetes)
The steps and any description are KEGG's general ones. This genome's genes are matched to them by orthology.
Class: Metabolism > Metabolism of cofactors and vitamins

Pantothenate biosynthesis, 2-oxoisovalerate/spermine => pantothenate (module M00913, complete in this genome)
(1) 3-Methyl-2-oxobutanoic acid => 2-Dehydropantoate. 5,10-Methylenetetrahydrofolate + 3-Methyl-2-oxobutanoic acid + H2O <=> Tetrahydrofolate + 2-Dehydropantoate (R01226, EC 2.1.2.11). Catalysed by 3-methyl-2-oxobutanoate hydroxymethyltransferase: MBM_06436.
(2) 2-Dehydropantoate <=> (R)-Pantoate. (R)-Pantoate + NADP+ <=> 2-Dehydropantoate + NADPH + H+ (R02472, EC 1.1.1.169). Catalysed by 2-dehydropantoate 2-reductase: MBM_06286, MBM_03035, MBM_07048, MBM_07585.
(3) New starting compound: Spermine => 3-Aminopropanal. Spermine + Oxygen + H2O <=> Spermidine + 3-Aminopropanal + Hydrogen peroxide (R09076, EC 1.5.3.17). Catalysed by polyamine oxidase: MBM_07212.
(4) 3-Aminopropanal => beta-Alanine. 3-Aminopropanal + NAD+ + H2O <=> beta-Alanine + NADH + H+ (R00904, EC 1.2.1.3). Catalysed by aldehyde dehydrogenase (NAD+): MBM_05218, MBM_03637.
(5) (R)-Pantoate + beta-Alanine => Pantothenate. ATP + (R)-Pantoate + beta-Alanine <=> AMP + Diphosphate + Pantothenate (R02473, EC 6.3.2.1). Catalysed by pantoate--beta-alanine ligase: MBM_03307.

Coenzyme A biosynthesis, pantothenate => CoA (module M00120, partly present)
(1) Pantothenate => D-4'-Phosphopantothenate. ATP + Pantothenate <=> ADP + D-4'-Phosphopantothenate (R03018, EC 2.7.1.33). Catalysed by type II pantothenate kinase: MBM_00678.
(2) D-4'-Phosphopantothenate => (R)-4'-Phosphopantothenoyl-L-cysteine. ATP + D-4'-Phosphopantothenate + L-Cysteine <=> AMP + Diphosphate + (R)-4'-Phosphopantothenoyl-L-cysteine (R04230, EC 6.3.2.51). Catalysed by phosphopantothenate---cysteine ligase (ATP): MBM_07184.
(3) (R)-4'-Phosphopantothenoyl-L-cysteine => Pantetheine 4'-phosphate. (R)-4'-Phosphopantothenoyl-L-cysteine <=> Pantetheine 4'-phosphate + CO2 (R03269, EC 4.1.1.36). Catalysed by phosphopantothenoylcysteine decarboxylase: MBM_05039.
(4) Pantetheine 4'-phosphate <=> Dephospho-CoA. Reaction R03035. No gene is listed for this step.
(5) Dephospho-CoA => CoA. ATP + Dephospho-CoA <=> ADP + CoA (R00130, EC 2.7.1.24). Catalysed by dephospho-CoA kinase: MBM_00382.

Further reactions
L-Valine <=> 3-Methyl-2-oxobutanoic acid. L-Valine + 2-Oxoglutarate <=> 3-Methyl-2-oxobutanoic acid + L-Glutamate (R01214, EC 2.6.1.42). Catalysed by branched-chain amino acid aminotransferase: MBM_04870, MBM_05043, MBM_06097, MBM_02405.
CoA + Apo-[acyl-carrier protein] => Acyl-carrier protein + Adenosine 3',5'-bisphosphate. CoA + Apo-[acyl-carrier protein] <=> Adenosine 3',5'-bisphosphate + Acyl-carrier protein (R01625, EC 2.7.8.-). Catalysed by 4'-phosphopantetheinyl transferase: MBM_07859, MBM_04250.
Pyruvate => (S)-2-Acetolactate. (S)-2-Acetolactate + CO2 <=> 2 Pyruvate (R00226, EC 2.2.1.6). Catalysed by acetolactate synthase I/II/III large subunit: MBM_03600; acetolactate synthase I/III small subunit: MBM_08045.
(S)-2-Acetolactate => (R)-2,3-Dihydroxy-3-methylbutanoate. (R)-2,3-Dihydroxy-3-methylbutanoate + NADP+ <=> (S)-2-Acetolactate + NADPH + H+ (R04439, EC 1.1.1.86). Catalysed by ketol-acid reductoisomerase: MBM_08061.
(R)-2,3-Dihydroxy-3-methylbutanoate => 3-Methyl-2-oxobutanoic acid. (R)-2,3-Dihydroxy-3-methylbutanoate <=> 3-Methyl-2-oxobutanoic acid + H2O (R04441, EC 4.2.1.9). Catalysed by dihydroxy-acid dehydratase: MBM_00409, MBM_04415, MBM_02839.
5,6-Dihydrouracil => 3-Ureidopropionate. 5,6-Dihydrouracil + H2O <=> 3-Ureidopropionate (R02269, EC 3.5.2.2). Catalysed by dihydropyrimidinase: MBM_09960.
Pantetheine => Pantetheine 4'-phosphate. ATP + Pantetheine <=> ADP + Pantetheine 4'-phosphate (R02971, EC 2.7.1.33). Catalysed by type II pantothenate kinase: MBM_00678.
N-((R)-Pantothenoyl)-L-cysteine => (R)-4'-Phosphopantothenoyl-L-cysteine. ATP + N-((R)-Pantothenoyl)-L-cysteine <=> ADP + (R)-4'-Phosphopantothenoyl-L-cysteine (R04391, EC 2.7.1.33). Catalysed by type II pantothenate kinase: MBM_00678.

Compounds on the reference map, across all species
CoA; Pyruvate; L-Aspartate; Adenosine 3',5'-bisphosphate; L-Cysteine; beta-Alanine; Uracil; 3-Methyl-2-oxobutanoic acid; L-Valine; Acyl-carrier protein; 5,6-Dihydrouracil; (R)-Pantoate; Spermine; Pantetheine; Pantothenate; Dephospho-CoA; 2-Dehydropantoate; (R)-4-Dehydropantoate; (R)-3,3-Dimethylmalate; Pantetheine 4'-phosphate; 3-Ureidopropionate; D-4'-Phosphopantothenate; Apo-[acyl-carrier protein]; N-((R)-Pantothenoyl)-L-cysteine; (R)-2,3-Dihydroxy-3-methylbutanoate; (R)-4'-Phosphopantothenoyl-L-cysteine; 3-Aminopropanal; Pantothenol; (S)-2-Acetolactate; (R)-4-Phosphopantoate

Modules complete in this genome
Valine/isoleucine biosynthesis, pyruvate => valine / 2-oxobutanoate => isoleucine (M00019)
Pantothenate biosynthesis, 2-oxoisovalerate/spermine => pantothenate (M00913)

Related pathways
Glycolysis / Gluconeogenesis; Pyrimidine metabolism; Alanine, aspartate and glutamate metabolism; Cysteine and methionine metabolism; Arginine and proline metabolism; beta-Alanine metabolism; Propanoate metabolism
